# RNA degradation - Aquihabitans daechungensis
KEGG pathway adae03018
Organism: Aquihabitans daechungensis (Prokaryotes > Bacteria > Actinomycetota > Aquihabitans)
Genes are placed on KEGG's reference pathway by orthology. The organism may not use every step.
Only part of this genome's gene assignments is listed here.
Class: Genetic Information Processing > Folding, sorting and degradation

The correct processing, quality control and turnover of cellular RNA molecules are critical to many aspects in the expression of genetic information. In eukaryotes, two major pathways of mRNA decay exist and both pathways are initiated by poly(A) shortening of the mRNA. In the 5' to 3' pathway, this is followed by decapping which then permits the 5' to 3' exonucleolytic degradation of transcripts. In the 3' to 5' pathway, the exosome, a large multisubunit complex, plays a key role. The exosome exists in archaeal cells, too. In bacteria, endoribonuclease E, a key enzyme involved in RNA decay and processing, organizes a protein complex called degradosome. RNase E or R interacts with the phosphate-dependent exoribonuclease polynucleotide phosphorylase, DEAD-box helicases, and additional factors in the RNA-degrading complex.

[Genes]
  eno (ACE2AJ_05835): enolase 1/2/3 [K01689; EC 4.2.1.11]
  rho (ACE2AJ_16100): transcription termination factor Rho [K03628]
  dnaK (ACE2AJ_12350): molecular chaperone DnaK [K04043]
  groL (ACE2AJ_07470): chaperonin GroEL [K04077; EC 5.6.1.7]
  groL (ACE2AJ_13960): chaperonin GroEL [K04077; EC 5.6.1.7]
  ACE2AJ_12945: DEAD/DEAH box helicase [K05592; EC 5.6.2.7]
  ppk2 (ACE2AJ_09615): polyphosphate kinase [K22468; EC 2.7.4.34]
